# Vesicle trafficking > ER export trafficking > vesicle tethering > TRAPP-I tethering complex

Organism: Amborella trichopoda
Source: MapMan bin assignment (PLAZA 5.0)

Vesicle trafficking > ER export trafficking > vesicle tethering > TRAPP-I tethering complex > component TRAPPC1/BET5 (3):
ATR0350G001 ATR0785G001 ATR1011G001

Vesicle trafficking > ER export trafficking > vesicle tethering > TRAPP-I tethering complex > component TRAPPC2/TRS20 (1):
ATR0138G017

Vesicle trafficking > ER export trafficking > vesicle tethering > TRAPP-I tethering complex > component TRAPPC3/BET3 (2):
- ATR0109G002
- ATR0609G026

Vesicle trafficking > ER export trafficking > vesicle tethering > TRAPP-I tethering complex > component TRAPPC4/TRS23 (1):
ATR0564G175

Vesicle trafficking > ER export trafficking > vesicle tethering > TRAPP-I tethering complex > component TRAPPC5/TRS31 (1):
ATR0626G208

Vesicle trafficking > ER export trafficking > vesicle tethering > TRAPP-I tethering complex > component TRAPPC6/TRS33 (1):
- ATR0724G032

Identifier: 22.1.3.1
Parent bin: Vesicle trafficking > ER export trafficking > vesicle tethering
Child terms with annotated genes: Vesicle trafficking > ER export trafficking > vesicle tethering > TRAPP-I tethering complex > component TRAPPC1/BET5 (3); Vesicle trafficking > ER export trafficking > vesicle tethering > TRAPP-I tethering complex > component TRAPPC2/TRS20 (1); Vesicle trafficking > ER export trafficking > vesicle tethering > TRAPP-I tethering complex > component TRAPPC3/BET3 (2); Vesicle trafficking > ER export trafficking > vesicle tethering > TRAPP-I tethering complex > component TRAPPC4/TRS23 (1); Vesicle trafficking > ER export trafficking > vesicle tethering > TRAPP-I tethering complex > component TRAPPC5/TRS31 (1); Vesicle trafficking > ER export trafficking > vesicle tethering > TRAPP-I tethering complex > component TRAPPC6/TRS33 (1)
